L-leucine biosynthesis in Gluconacetobacter tumulicola

Class: Amino-acid biosynthesis. Proteins placed by automatic annotation (unreviewed entries).

Sub-pathway: L-leucine from 3-methyl-2-oxobutanoate
Step 1 of 4: 2-isopropylmalate synthase (EC 2.3.3.13). Genes: leuA (HLH29_06660, A0A7W4P7Z7)
  3-methyl-2-oxobutanoate + acetyl-CoA + H2O = (2S)-2-isopropylmalate + CoA + H(+) [RHEA:21524]
Step 2 of 4: 3-isopropylmalate dehydratase (EC 4.2.1.33). Genes: leuC (HLH29_10335, A0A7W4JE32), leuD (HLH29_10340, A0A7W4JEG8)
  (2R,3S)-3-isopropylmalate = (2S)-2-isopropylmalate [RHEA:32287]
Step 3 of 4: 3-isopropylmalate dehydrogenase (EC 1.1.1.85). Genes: leuB (HLH29_10345, A0A7W4JE91)
  (2R,3S)-3-isopropylmalate + NAD(+) = 4-methyl-2-oxopentanoate + CO2 + NADH [RHEA:32271]
Step 4 of 4: branched-chain-amino-acid transaminase (EC 2.6.1.42). Genes: HLH29_00915 (A0A7W4JAR0)
  L-leucine + 2-oxoglutarate = 4-methyl-2-oxopentanoate + L-glutamate [RHEA:18321]
  L-valine + 2-oxoglutarate = 3-methyl-2-oxobutanoate + L-glutamate [RHEA:24813]
  L-isoleucine + 2-oxoglutarate = (S)-3-methyl-2-oxopentanoate + L-glutamate [RHEA:24801]
